Organism: Cryobacterium arcticum PAMC 27867, genome GCF_001679725.1 (Actinomycetota); 2 of 15 orthologous groups of one pathway present.

- NuoL, Membrane H+-translocase/NADH:ubiquinone oxidoreductase subunit 5 (chain L)/Multisubunit Na+/H+ antiporter, MnhA subunit (COG1009; EC 7.1.1.2): PA27867_RS14405 (WP_066597454.1, 1023 aa)
- NuoF, NADH:ubiquinone oxidoreductase, NADH-binding 51 kD subunit (chain F) (COG1894; EC 7.1.1.2): PA27867_RS05630 (WP_066594306.1, 459 aa)
Not found in this genome: NuoB (COG0377), NuoD (COG0649), NuoK (COG0713), NuoA (COG0838), NuoJ (COG0839), NuoC (COG0852), NuoH (COG1005), NuoN (COG1007), NuoM (COG1008), NuoG (COG1034), NuoI (COG1143), NuoE (COG1905), NDUFA12 (COG3761)

Pathway or system: NADH dehydrogenase.
